L-methionine biosynthesis via salvage pathway in Paraglaciecola mesophila

Class: Amino-acid biosynthesis. Proteins placed by automatic annotation (unreviewed entries).

Sub-pathway: S-methyl-5-thio-alpha-D-ribose 1-phosphate from S-methyl-5'-thioadenosine (hydrolase route)
Step 1 of 2: adenosylhomocysteine nucleosidase (EC 3.2.2.9); methylthioadenosine nucleosidase (EC 3.2.2.16). Genes: mtnN (FX988_02057, A0A857JLE8)
  S-methyl-5'-thioadenosine + H2O = 5-(methylsulfanyl)-D-ribose + adenine [RHEA:13617]
  S-adenosyl-L-homocysteine + H2O = S-(5-deoxy-D-ribos-5-yl)-L-homocysteine + adenine [RHEA:17805]
  5'-deoxyadenosine + H2O = 5-deoxy-D-ribose + adenine [RHEA:29859]
